EMBL GEMs Lampropedia hyalina DSM 16112: Glycolysis / Gluconeogenesis
Organism: Lampropedia hyalina DSM 16112
14 reactions and 15 genes.
The model file names no subsystems; reactions are grouped by the subsystem or pathway that their identifiers have in BiGG, VMH, KEGG or MetaCyc, so a group may be only a fragment of its pathway.

- D-Glycerate 2-phosphate <=> H2O + Phosphoenolpyruvate in the cytosol. Enolase (EC 4.2.1.11), encoded by WP_073355279.1.
- ADP + H+ + Phosphoenolpyruvate => ATP + Pyruvate in the cytosol. Pyruvate kinase (EC 2.7.1.40), encoded by WP_073357231.1.
- CoA + NAD+ + Pyruvate => Acetyl-CoA + CO2 + NADH in the cytosol. Pyruvate dehydrogenase (EC 2.3.1.12), encoded by (WP_073355407.1 and WP_073355502.1 and WP_084522909.1) or (WP_073355502.1 and WP_073356960.1 and WP_084522909.1).
- ATP + H2O + Pyruvate => AMP + 2 H+ + Phosphoenolpyruvate + Phosphate in the cytosol. Phosphoenolpyruvate synthase (EC 2.7.9.2), encoded by WP_073357130.1.
- D-Fructose 1,6-bisphosphate <=> Dihydroxyacetone phosphate + Glyceraldehyde 3-phosphate in the cytosol. Fructose-bisphosphate aldolase (EC 4.1.2.13), encoded by WP_073353679.1.
- Dihydroxyacetone phosphate <=> Glyceraldehyde 3-phosphate in the cytosol. Triose-phosphate isomerase (EC 5.3.1.1), encoded by WP_073355209.1.
- Glyceraldehyde 3-phosphate + NAD+ + Phosphate <=> 3-Phospho-D-glyceroyl phosphate + H+ + NADH in the cytosol. Glyceraldehyde-3-phosphate dehydrogenase (EC 1.2.1.59), encoded by WP_073353174.1.
- 3-Phospho-D-glyceroyl phosphate + H+ + NADPH => Glyceraldehyde 3-phosphate + NADP+ + Phosphate in the cytosol. Glyceraldehyde-3-phosphate dehydrogenase (NAD(P)+) (phosphorylating) (EC 1.2.1.59), no gene assigned.
- 3-Phospho-D-glycerate + ATP <=> 3-Phospho-D-glyceroyl phosphate + ADP in the cytosol. Phosphoglycerate kinase (EC 2.7.2.3), encoded by WP_073356550.1.
- D-Fructose 1,6-bisphosphate + H2O => D-Fructose 6-phosphate + Phosphate in the cytosol. Fructose-bisphosphatase (EC 3.1.3.11), encoded by WP_073356732.1.
- Beta D glucose 6 phosphate <=> D-Fructose 6-phosphate in the cytosol. Glucose 6 phosphate isomerase (EC 5.3.1.9), encoded by WP_073354351.1.
- D-Glucose 6-phosphate <=> D-Fructose 6-phosphate in the cytosol. Glucose-6-phosphate isomerase (EC 5.3.1.9), encoded by WP_073354351.1.
- ATP + D-Glucose => ADP + D-Glucose 6-phosphate + H+ in the cytosol. Hexokinase (D-glucose:ATP) (EC 2.7.1.2), no gene assigned.
- D-Glycerate 2-phosphate <=> 3-Phospho-D-glycerate in the cytosol. Phosphoglycerate mutase (EC 5.4.2.12), encoded by WP_073354102.1 or WP_073356011.1.